Organism: Erythrocercus mccallii. Proteins placed by automatic annotation (unreviewed entries).

Sub-pathway: 7,8-dihydroneopterin triphosphate from GTP
Step 1 of 1: GTP cyclohydrolase I (EC 3.5.4.16). Genes: Gch1 (ERYMCC_R05330, A0A7K5PLA8)
  GTP + H2O = 7,8-dihydroneopterin 3'-triphosphate + formate + H(+) [RHEA:17473]

Pathway: 7,8-dihydroneopterin triphosphate biosynthesis (cofactor biosynthesis) in Erythrocercus mccallii.
